Organism: Quercus lobata
Source: MapMan bin assignment (PLAZA 5.0)

Genes assigned to this bin (2):
- QL08p039443
- QL01p037650

MapMan bin: Cell cycle organisation > DNA replication > preinitiation > helicase loading factor (CDC6)
Identifier: 13.2.1.4
Parent bin: Cell cycle organisation > DNA replication > preinitiation
